FMN biosynthesis in Nonlabens xylanidelens

Class: Cofactor biosynthesis. Proteins placed by automatic annotation (unreviewed entries).

Sub-pathway: FMN from riboflavin (ATP route)
Step 1 of 1: riboflavin kinase (EC 2.7.1.26); FAD synthase (EC 2.7.7.2). Genes: LY01_00157 (A0A2S6IQ57)
  riboflavin + ATP = FMN + ADP + H(+) [RHEA:14357]
  FMN + ATP + H(+) = FAD + diphosphate [RHEA:17237]
